Organism: Spinacia oleracea
Source: PlantRegMap
Method: promoter scan with the factor's binding motif, no further support

Genes with the motif in their promoter (391):
Sp_138320_oawm Sp_021190_czop Sp_136660_mruh Sp_060810_zunj Sp_079371z2755 Sp_201970_jjco Sp_086720_jmtc Sp_172911z7743 Sp_052160_yuwh Sp_158311z6437 Sp_160460_eggs Sp_092200_zpiz Sp_156101z6243 Sp_146171z5677 Sp_156970_emnh Sp_055301z2004 Sp_208261z13632 Sp_077640_fdcd Sp_027040_zsfj Sp_155210_rrwi Sp_082310_odph Sp_058100_mhaw Sp_123871z4697 Sp_152170_wfqt Sp_012810_shnr
Sp_208741z14836 Sp_170770_tdhd Sp_030210_ypuf Sp_174711z7918 Sp_077690_ufcn Sp_208680_oqko Sp_027590_wead Sp_209761z16543 Sp_102050_pgmd Sp_003140_hfzs Sp_126320_yfkn Sp_212070_peaj Sp_187240_hcdj Sp_107981z3989 Sp_014070_iwkj Sp_132191z5045 Sp_076230_xpcr Sp_007680_qgzg Sp_208411z13902 Sp_084630_jznm Sp_059570_jzug Sp_172171z7696 Sp_161920_nzjh Sp_103140_jret Sp_108801z4039
Sp_207821z12347 Sp_026441z1016 Sp_208571z14335 Sp_026590_nrqz Sp_209561z16320 Sp_209841z16623 Sp_003000_xorr Sp_107121z3878 Sp_065030_kjma Sp_004571z156 Sp_004990_pqqj Sp_216320_rtci Sp_083461z2961 Sp_050390_qghw Sp_199700_wqky Sp_059960_wucs Sp_103751z3759 Sp_091180_tyzp Sp_196821z10394 Sp_145411z5639 Sp_107540_rsnp Sp_165240_uiyt Sp_127470_ihzz Sp_056380_ozhy Sp_103541z3750
Sp_177860_mdak Sp_116240_kupa Sp_176241z8027 Sp_208181z13083 Sp_072871z2552 Sp_061260_tdqp Sp_137470_gimw Sp_216371z18595 Sp_171550_puwo Sp_182191z8523 Sp_036090_aemp Sp_062810_junj Sp_099171z3582 Sp_209450_xqfw Sp_196831z10400 Sp_163811z6831 Sp_202861z11257 Sp_192441z9807 Sp_061510_zswt Sp_021010_qkwr Sp_086620_xinj Sp_029181z1085 Sp_095570_ornt Sp_208741z14837 Sp_136071z5192
Sp_124530_zaya Sp_113100_hhwz Sp_209690_axnw Sp_041301z1536 Sp_169490_qghj Sp_091780_kgpf Sp_046490_rnmd Sp_135100_qfgn Sp_100340_ffnm Sp_210401z17012 Sp_015601z722 Sp_208231z13438 Sp_139811z5344 Sp_137121z5239 Sp_150030_figq Sp_214931z18458 Sp_167271z7319 Sp_107261z3951 Sp_024700_azmj Sp_215890_csgx Sp_131480_race Sp_067370_hasi Sp_206630_dpny Sp_187580_kfjg Sp_081121z2836
Sp_144240_shwn Sp_157010_aifr Sp_180671z8341 Sp_113120_nzaw Sp_092700_ujtc Sp_091240_pwza Sp_030200_fzcp Sp_207811z12247 Sp_015920_sapz Sp_213301z18116 Sp_205730_fwzx Sp_013850_uwen Sp_203451z11584 Sp_142260_rhiy Sp_039580_iyyu Sp_083300_fdmk Sp_208961z15502 Sp_107261z3950 Sp_016720_oeef Sp_058991z2130 Sp_208601z14594 Sp_204301z11712 Sp_135800_uiwu Sp_059160_pmde Sp_100781z3651
Sp_031250_xhih Sp_109670_qfxh Sp_043451z1645 Sp_124950_uiuq Sp_176441z8042 Sp_150970_zxfo Sp_167510_ydsd Sp_140000_prek Sp_052401z1900 Sp_209211z15891 Sp_054081z1960 Sp_173170_uwwy Sp_180440_nmyf Sp_199221z10770 Sp_103741z3758 Sp_097050_rxdn Sp_209561z16311 Sp_209211z15890 Sp_146281z5684 Sp_112130_tzjk Sp_096720_tgee Sp_080120_wjft Sp_083720_yzja Sp_208191z13134 Sp_184121z8863
Sp_127091z4820 Sp_058721z2127 Sp_101360_cwuq Sp_024521z960 Sp_021491z882 Sp_147510_ykzu Sp_208211z13232 Sp_095531z3422 Sp_203750_pdfh Sp_211450_wnzc Sp_165310_msnm Sp_167650_prcu Sp_138710_eitg Sp_158811z6507 Sp_086660_qgdm Sp_187160_ffxn Sp_210051z16804 Sp_184370_hzxn Sp_175490_dgwj Sp_159131z6526 Sp_018930_yoeo Sp_130140_hpoo Sp_031860_mzyx Sp_084991z3007 Sp_015600_tjpa
Sp_178480_arcj Sp_067340_gdtr Sp_214691z18422 Sp_102021z3697 Sp_019180_dnff Sp_063830_utyj Sp_175201z7956 Sp_208541z14252 Sp_161450_kufs Sp_105940_jgyt Sp_208781z14933 Sp_118190_ffae Sp_198641z10681 Sp_131281z5004 Sp_120671z4593 Sp_033671z1212 Sp_058270_hotu Sp_154841z6156 Sp_184360_xdhn Sp_001640_nhkw Sp_036371z1403 Sp_174110_ahnz Sp_141111z5440 Sp_151790_tfow Sp_082960_khmc
Sp_118810_ddeg Sp_038211z1451 Sp_091190_qhaq Sp_112680_fkwa Sp_072871z2555 Sp_169900_cter Sp_207811z12253 Sp_097660_rdpj Sp_205341z11919 Sp_077260_zfdp Sp_175390_itja Sp_160030_noeh Sp_098250_izrk Sp_100620_ajry Sp_209101z15763 Sp_208741z14820 Sp_022910_rmaz Sp_210060_jcuq Sp_193561z9984 Sp_174970_yypf Sp_164111z6850 Sp_209211z15864 Sp_148411z5792 Sp_164421z6979 Sp_049161z1798
Sp_146581z5701 Sp_033671z1213 Sp_141660_xgmx Sp_072180_fcen Sp_147321z5740 Sp_119840_cncy Sp_181830_zxpj Sp_203680_xein Sp_043150_kozh Sp_124800_ecyg Sp_064510_ktyr Sp_074880_qxcj Sp_131420_idjp Sp_184051z8825 Sp_025801z998 Sp_182530_yaij Sp_103630_cdqw Sp_118350_ahaq Sp_148510_gtph Sp_149690_aoya Sp_212160_zywx Sp_197840_ohhy Sp_029211z1087 Sp_208231z13319 Sp_042371z1615
Sp_208071z12861 Sp_135631z5171 Sp_050230_tyda Sp_144331z5579 Sp_052960_tidn Sp_208781z14934 Sp_209921z16676 Sp_047150_hpso Sp_123110_crpj Sp_020040_jyko Sp_078860_wknj Sp_044200_rgwq Sp_087040_qeaj Sp_085800_rqwr Sp_064400_qskj Sp_001180_nkdz Sp_211101z17380 Sp_069880_twsj Sp_106920_negq Sp_115900_guux Sp_163690_gjzn Sp_033310_txcc Sp_129930_dnqd Sp_118390_tpsd Sp_081090_ooow
Sp_149071z5845 Sp_136141z5195 Sp_039351z1488 Sp_207451z12169 Sp_027280_rmoo Sp_167000_updn Sp_137290_iqcy Sp_022700_ssji Sp_012260_msau Sp_211660_zofe Sp_062730_jffp Sp_049631z1811 Sp_077600_jwwk Sp_138780_caur Sp_093680_mieu Sp_049290_opju Sp_189731z9500 Sp_076120_jsgg Sp_015940_kqci Sp_177920_tjqh Sp_210070_xtct Sp_208871z15337 Sp_092311z3263 Sp_142730_hynh Sp_187631z9161
Sp_078750_ekuo Sp_041130_hpja Sp_208251z13592 Sp_133090_xaye Sp_034240_uaii Sp_207811z12246 Sp_179650_rxkr Sp_097110_xnqd Sp_070251z2444 Sp_208041z12662 Sp_142310_fwnd Sp_175100_qmuw Sp_104120_otma Sp_106671z3860 Sp_159740_gkuq Sp_162410_ishd Sp_195160_iwhq Sp_209031z15619 Sp_109640_surt Sp_096320_ppdq Sp_165900_htsx Sp_031720_pwzj Sp_189790_rzyz Sp_195401z10199 Sp_184770_yhpt
Sp_216491z18603 Sp_131781z5025 Sp_052370_xpee Sp_211331z17452 Sp_005331z210 Sp_134110_rwin Sp_077240_nted Sp_200961z11048 Sp_094510_ozic Sp_131921z5030 Sp_079810_nshq Sp_157351z6349 Sp_054560_oaqg Sp_195350_yqof Sp_208211z13246 Sp_001271z45 Sp_009911z514 Sp_129200_pgja Sp_196830_qqsu Sp_112980_qanh Sp_202921z11281 Sp_145550_aqxs Sp_152930_mcgx Sp_045810_gatc Sp_186740_oqjs
Sp_163880_odgk Sp_075851z2667 Sp_026361z1013 Sp_095890_eszw Sp_126531z4806 Sp_087180_acrw Sp_100910_qdpt Sp_174021z7850 Sp_139981z5365 Sp_210561z17151 Sp_130370_egdr Sp_070231z2443 Sp_197561z10565 Sp_208741z14822 Sp_208771z14882 Sp_208231z13301

Regulon: Sp_070070_xooc targets
